Prostaglandin biosynthesis in Manihot esculenta

Class: Lipid metabolism. Proteins placed by automatic annotation (unreviewed entries).

Member: prostaglandin-E synthase (EC 5.3.99.3). Genes: MANES_18G005400v8 (A0A2C9TZN0), MANES_14G171500v8 (A0A2C9UNN8)
  prostaglandin H2 = prostaglandin E2 [RHEA:12893]
  prostaglandin H2 = (12S)-hydroxy-(5Z,8E,10E)-heptadecatrienoate + malonaldehyde [RHEA:48644]
